# ABC transporters - Acinetobacter colistiniresistens
KEGG pathway acoi02010
Organism: Acinetobacter colistiniresistens (Prokaryotes > Bacteria > other Gammaproteobacteria > Acinetobacter)
Genes are placed on KEGG's reference pathway by orthology. The organism may not use every step.
Class: Environmental Information Processing > Membrane transport

[Interactions and regulation (reference wiring, genes placed by orthology)]
* Sulfate/Thiosulfate is linked to the complex of NQU59_15830 [cysA] + cysW + cysT + NQU59_15810 [cysP] (relation type not given).
* Orthophosphate is linked to the complex of pstB + pstA + pstC + NQU59_08620 [pstS] (relation type not given).
* Taurine is linked to the complex of NQU59_16415 [tauB] + tauC + tauA (relation type not given).
* Alkanesulfonate is linked to the complex of NQU59_03185 [ssuB]/NQU59_16480 [ssuB]/NQU59_17090 [ssuB] + ssuC group (ssuC, NQU59_16475 [ssuC], NQU59_17080 [ssuC], NQU59_17085 [ssuC]) + NQU59_03165 [ssuA] group (NQU59_03165 [ssuA], NQU59_03170 [ssuA], NQU59_16470 [ssuA], NQU59_17075 [ssuA]) (relation type not given).
* L-Glutamate/L-Aspartate is linked to the complex of NQU59_07410 [gltL] + NQU59_07420 [gltJ] + NQU59_07415 [gltK] + NQU59_07425 [gltI] (relation type not given).
* Molybdate is linked to the complex of NQU59_16505 [modC] + modB + modA (relation type not given).
* Lipoprotein is linked to the complex of lolD + NQU59_16185 [lolC_E_F] (relation type not given).
* Lipopolysaccharide is linked to the complex of lptB + lptG + lptF (relation type not given).
* D-Methionine is linked to the complex of NQU59_11100 [metN]/NQU59_15660 [metN] + NQU59_11095 [metI]/NQU59_15665 [metI] + NQU59_11105 [metQ]/NQU59_15655 [metQ] (relation type not given).
* Urea is linked to the complex of urtE + urtD + urtC + urtB + urtA (relation type not given).
* Phospholipid is linked to the complex of NQU59_05455 [mlaF] + mlaE + NQU59_05470 [mlaC] + NQU59_05465 [mlaD] + NQU59_05475 [mlaB] (relation type not given).
* Adenosine/Inosine/Uridine is linked to the complex of NQU59_02525 [bmpA] + NQU59_02480 [nupC] + NQU59_02490 [nupA] + NQU59_02485 [nupB] (relation type not given).
* Zinc cation is linked to the complex of znuC + znuB + NQU59_02610 [znuA] (relation type not given).

[Genes]
* NQU59_15810: sulfate ABC transporter substrate-binding protein [K02048]
* NQU59_04860: sulfate ABC transporter substrate-binding protein [K23163]
* cysT (NQU59_15820): sulfate ABC transporter permease subunit CysT [K02046]
* cysW (NQU59_15825): sulfate ABC transporter permease subunit CysW [K02047]
* NQU59_15830: sulfate ABC transporter ATP-binding protein [K02045; EC 7.3.2.3]
* tauA (NQU59_16420): taurine ABC transporter substrate-binding protein [K15551]
* tauC (NQU59_16410): taurine ABC transporter permease TauC [K15552]
* NQU59_16415: ATP-binding cassette domain-containing protein [K10831; EC 7.6.2.7]
* NQU59_03165: sulfonate ABC transporter substrate-binding protein [K15553]
* NQU59_03170: sulfonate ABC transporter substrate-binding protein [K15553]
* NQU59_16470: ABC transporter substrate-binding protein [K15553]
* NQU59_17075: ABC transporter substrate-binding protein [K15553]
* ssuC (NQU59_03180): aliphatic sulfonate ABC transporter permease SsuC [K15554]
* NQU59_16475: ABC transporter permease [K15554]
* NQU59_17080: ABC transporter permease [K15554]
* NQU59_17085: ABC transporter permease [K15554]
* NQU59_03185: ATP-binding cassette domain-containing protein [K15555; EC 7.6.2.14]
* NQU59_16480: ABC transporter ATP-binding protein [K15555; EC 7.6.2.14]
* NQU59_17090: ABC transporter ATP-binding protein [K15555; EC 7.6.2.14]
* modA (NQU59_16515): molybdate ABC transporter substrate-binding protein [K02020]
* modB (NQU59_16510): molybdate ABC transporter permease subunit [K02018]
* NQU59_16505: ATP-binding cassette domain-containing protein [K02017; EC 7.3.2.5]
* NQU59_05470: ABC transporter substrate-binding protein [K07323]
* NQU59_05465: outer membrane lipid asymmetry maintenance protein MlaD [K02067]
* mlaE (NQU59_05460): lipid asymmetry maintenance ABC transporter permease subunit MlaE [K02066]
* NQU59_05475: STAS domain-containing protein [K07122]
* NQU59_05455: ABC transporter ATP-binding protein [K02065]
* NQU59_02525: BMP family ABC transporter substrate-binding protein [K07335]
* NQU59_02485: ABC transporter permease [K23535]
* NQU59_02480: ABC transporter permease [K23536]
* NQU59_02490: ABC transporter ATP-binding protein [K23537]
* NQU59_08620: substrate-binding domain-containing protein [K02040]
* pstC (NQU59_08625): phosphate ABC transporter permease subunit PstC [K02037]
* pstA (NQU59_08630): phosphate ABC transporter permease PstA [K02038]
* pstB (NQU59_08635): phosphate ABC transporter ATP-binding protein PstB [K02036; EC 7.3.2.1]
* NQU59_07425: transporter substrate-binding domain-containing protein [K10001]
* NQU59_07415: ABC transporter permease subunit [K10002]
* NQU59_07420: amino acid ABC transporter permease [K10003]
* NQU59_07410: amino acid ABC transporter ATP-binding protein [K10004; EC 7.4.2.1]
* NQU59_11105: MetQ/NlpA family ABC transporter substrate-binding protein [K02073]
* NQU59_15655: MetQ/NlpA family ABC transporter substrate-binding protein [K02073]
* NQU59_11095: ABC transporter permease [K02072]
* NQU59_15665: ABC transporter permease [K02072]
* NQU59_11100: ATP-binding cassette domain-containing protein [K02071]
* NQU59_15660: methionine ABC transporter ATP-binding protein [K02071]
* urtA (NQU59_04010): urea ABC transporter substrate-binding protein [K11959]
* urtB (NQU59_04015): urea ABC transporter permease subunit UrtB [K11960]
* urtC (NQU59_04020): urea ABC transporter permease subunit UrtC [K11961]
* urtD (NQU59_04025): urea ABC transporter ATP-binding protein UrtD [K11962]
* urtE (NQU59_04030): urea ABC transporter ATP-binding subunit UrtE [K11963]
* NQU59_08885: extracellular solute-binding protein [K13893]
* yejB (NQU59_08890): microcin C ABC transporter permease YejB [K13894]
* NQU59_08895: ABC transporter permease [K13895]
* NQU59_08900: dipeptide ABC transporter ATP-binding protein [K13896]
* NQU59_02610: metal ABC transporter substrate-binding protein [K09815]
* znuB (NQU59_02625): zinc ABC transporter permease subunit ZnuB [K09816]
* znuC (NQU59_02620): zinc ABC transporter ATP-binding protein ZnuC [K09817; EC 7.2.2.20]
* NQU59_16185: lipoprotein-releasing ABC transporter permease subunit [K09808]
* lolD (NQU59_16180): lipoprotein-releasing ABC transporter ATP-binding protein LolD [K09810; EC 7.6.2.-]
* lptF (NQU59_02130): LPS export ABC transporter permease LptF [K07091]
* lptG (NQU59_02125): LPS export ABC transporter permease LptG [K11720]
* lptB (NQU59_09605): LPS export ABC transporter ATP-binding protein [K06861; EC 7.5.2.5]
* msbA (NQU59_13865): lipid A export permease/ATP-binding protein MsbA [K11085; EC 7.5.2.6]
* NQU59_11580: ABC transporter ATP-binding protein/permease [K18893]
* NQU59_00640: MacB family efflux pump subunit [K05685; EC 7.6.2.-]
